Organism: Brachypodium distachyon
Source: MapMan bin assignment (PLAZA 5.0)

Genes assigned to this bin (3):
- LOC100828770 (histone deacetylase 1)
- LOC100834631 (histone deacetylase 6)
- LOC100846111 (probable histone deacetylase 19)

MapMan bin: Chromatin organisation > post-translational histone modification > histone deacetylation > HD1 histone deacetylase family > class-I histone deacetylase activities > SNL-HDA19 histone deacetylase complex > deacetylase component HDA19
Identifier: 12.3.2.1.1.2.1
Parent bin: Chromatin organisation > post-translational histone modification > histone deacetylation > HD1 histone deacetylase family > class-I histone deacetylase activities > SNL-HDA19 histone deacetylase complex
